Guanine degradation in Cohnella nanjingensis

Class: Purine metabolism. Proteins placed by automatic annotation (unreviewed entries).

Sub-pathway: xanthine from guanine
Step 1 of 1: guanine deaminase (EC 3.5.4.3). Genes: guaD (H7C19_01965, A0A7X0VED8)
  guanine + H2O + H(+) = xanthine + NH4(+) [RHEA:14665]
